Amino acid metabolism > biosynthesis > aspartate family > aspartate-derived amino acids > lysine
Malus domestica, MapMan bin assignment (PLAZA 5.0)

Identifier: 4.1.2.2.3
Parent bin: Amino acid metabolism > biosynthesis > aspartate family > aspartate-derived amino acids
Child terms with annotated genes: Amino acid metabolism > biosynthesis > aspartate family > aspartate-derived amino acids > lysine > hydroxy-tetrahydrodihydrodipicolinate synthase (1); Amino acid metabolism > biosynthesis > aspartate family > aspartate-derived amino acids > lysine > hydroxy-tetrahydrodihydrodipicolinate reductase (1); Amino acid metabolism > biosynthesis > aspartate family > aspartate-derived amino acids > lysine > LL-diaminopimelate aminotransferase (2); Amino acid metabolism > biosynthesis > aspartate family > aspartate-derived amino acids > lysine > diaminopimelate epimerase (4); Amino acid metabolism > biosynthesis > aspartate family > aspartate-derived amino acids > lysine > diaminopimelate decarboxylase (2)

Amino acid metabolism > biosynthesis > aspartate family > aspartate-derived amino acids > lysine > hydroxy-tetrahydrodihydrodipicolinate synthase (1):
MD02G1201600

Amino acid metabolism > biosynthesis > aspartate family > aspartate-derived amino acids > lysine > hydroxy-tetrahydrodihydrodipicolinate reductase (1):
MD15G1142500

Amino acid metabolism > biosynthesis > aspartate family > aspartate-derived amino acids > lysine > LL-diaminopimelate aminotransferase (2):
MD05G1111000, MD10G1114500

Amino acid metabolism > biosynthesis > aspartate family > aspartate-derived amino acids > lysine > diaminopimelate epimerase (4):
MD04G1119400, MD07G1084600, MD07G1085800, MD12G1136700

Amino acid metabolism > biosynthesis > aspartate family > aspartate-derived amino acids > lysine > diaminopimelate decarboxylase (2):
MD05G1063100 MD10G1070600
